LPS lipid A biosynthesis in Pseudoduganella dura

Class: Bacterial outer membrane biogenesis. Proteins placed by automatic annotation (unreviewed entries).

Member: glucosamine-1-phosphate N-acetyltransferase (EC 2.3.1.157); UDP-N-acetylglucosamine diphosphorylase (EC 2.7.7.23). Genes: glmU (GJV26_13450, A0A6I3XG18)
  alpha-D-glucosamine 1-phosphate + acetyl-CoA = N-acetyl-alpha-D-glucosamine 1-phosphate + CoA + H(+) [RHEA:13725]
  N-acetyl-alpha-D-glucosamine 1-phosphate + UTP + H(+) = UDP-N-acetyl-alpha-D-glucosamine + diphosphate [RHEA:13509]
Member: UDP-3-O-(3-hydroxymyristoyl)glucosamine N-acyltransferase (EC 2.3.1.191). Genes: lpxD (GJV26_25420, A0A6I3XMK4)
  a UDP-3-O-[(3R)-3-hydroxyacyl]-alpha-D-glucosamine + a (3R)-hydroxyacyl-[ACP] = a UDP-2-N,3-O-bis[(3R)-3-hydroxyacyl]-alpha-D-glucosamine + holo-[ACP] + H(+) [RHEA:53836]
Member: lipid-A-disaccharide synthase (EC 2.4.1.182). Genes: lpxB (GJV26_25435, A0A6I3XMX1)
  a lipid X + a UDP-2-N,3-O-bis[(3R)-3-hydroxyacyl]-alpha-D-glucosamine = a lipid A disaccharide + UDP + H(+) [RHEA:67828]
